Organism: Methylobacterium currus. Proteins placed by automatic annotation (unreviewed entries).

Sub-pathway: 2-amino-4-hydroxy-6-hydroxymethyl-7,8-dihydropteridine diphosphate from 7,8-dihydroneopterin triphosphate
Step 3 of 4: dihydroneopterin aldolase (EC 4.1.2.25). Genes: folB (DA075_09855, A0A2R4WI08)
  7,8-dihydroneopterin = 6-hydroxymethyl-7,8-dihydropterin + glycolaldehyde [RHEA:10540]

Sub-pathway: 7,8-dihydrofolate from 2-amino-4-hydroxy-6-hydroxymethyl-7,8-dihydropteridine diphosphate and 4-aminobenzoate
Step 1 of 2: dihydropteroate synthase (EC 2.5.1.15). Genes: folP (DA075_09850, A0A2R4WI26)
  (7,8-dihydropterin-6-yl)methyl diphosphate + 4-aminobenzoate = 7,8-dihydropteroate + diphosphate [RHEA:19949]
Step 2 of 2: tetrahydrofolate synthase (EC 6.3.2.17). Genes: DA075_23450 (A0A2R4WPJ8)
  (6S)-5,6,7,8-tetrahydrofolyl-(gamma-L-Glu)(n) + L-glutamate + ATP = (6S)-5,6,7,8-tetrahydrofolyl-(gamma-L-Glu)(n+1) + ADP + phosphate + H(+) [RHEA:10580]
Step 2 of 2: tetrahydrofolate synthase (EC 6.3.2.17); dihydrofolate synthase (EC 6.3.2.12). Genes: DA075_15310 (A0A2R4WKP3)
  (6S)-5,6,7,8-tetrahydrofolyl-(gamma-L-Glu)(n) + L-glutamate + ATP = (6S)-5,6,7,8-tetrahydrofolyl-(gamma-L-Glu)(n+1) + ADP + phosphate + H(+) [RHEA:10580]
  7,8-dihydropteroate + L-glutamate + ATP = 7,8-dihydrofolate + ADP + phosphate + H(+) [RHEA:23584]
  10-formyltetrahydrofolyl-(gamma-L-Glu)(n) + L-glutamate + ATP = 10-formyltetrahydrofolyl-(gamma-L-Glu)(n+1) + ADP + phosphate + H(+) [RHEA:51904]
  (6R)-5,10-methylenetetrahydrofolyl-(gamma-L-Glu)(n) + L-glutamate + ATP = (6R)-5,10-methylenetetrahydrofolyl-(gamma-L-Glu)(n+1) + ADP + phosphate + H(+) [RHEA:51912]

Sub-pathway: 5,6,7,8-tetrahydrofolate from 7,8-dihydrofolate
Step 1 of 1: dihydrofolate reductase (EC 1.5.1.3). Genes: DA075_17765 (A0A2R4WLW1)
  (6S)-5,6,7,8-tetrahydrofolate + NADP(+) = 7,8-dihydrofolate + NADPH + H(+) [RHEA:15009]

Not placed at a step:
Other members. Genes: folK (DA075_09860, A0A2R4WI17)

Pathway: tetrahydrofolate biosynthesis (cofactor biosynthesis) in Methylobacterium currus.
